GMP biosynthesis in Candidatus Kinetoplastidibacterium stringomonadis TCC290E

Class: Purine metabolism. Proteins placed by automatic annotation (unreviewed entries).

Sub-pathway: GMP from XMP (L-Gln route)
Step 1 of 1: GMP synthase (glutamine-hydrolyzing) (EC 6.3.5.2). Genes: guaA (CONE_0577, M1LS27)
  XMP + L-glutamine + ATP + H2O = GMP + L-glutamate + AMP + diphosphate + 2 H(+) [RHEA:11680]
